(S)-allantoin degradation in Drosophila busckii

Class: Nitrogen metabolism. Proteins placed by automatic annotation (unreviewed entries).

Other members. Genes: Dbus_chrXg1430 (A0A0M5J3I6)
